MapMan bin: Protein modification > protein folding > nascent polypeptide chaperone (TF)
Species: Acer truncatum
Database: MapMan bin assignment (PLAZA 5.0)
Identifier: 18.13.3
Parent bin: Protein modification > protein folding

Genes assigned to this bin (2):
- Atru.chr2.3529
- Atru.chr2.3549
